Multi-process regulation > phosphatidylinositol and inositol phosphate system > biosynthesis > phosphatidylinositol kinase activities
Lotus japonicus, MapMan bin assignment (PLAZA 5.0)

Identifier: 27.5.1.4
Parent bin: Multi-process regulation > phosphatidylinositol and inositol phosphate system > biosynthesis
Child terms with annotated genes: Multi-process regulation > phosphatidylinositol and inositol phosphate system > biosynthesis > phosphatidylinositol kinase activities > phosphatidylinositol 3-kinase (VPS34) (1); Multi-process regulation > phosphatidylinositol and inositol phosphate system > biosynthesis > phosphatidylinositol kinase activities > phosphatidylinositol 4-kinase activities (10); Multi-process regulation > phosphatidylinositol and inositol phosphate system > biosynthesis > phosphatidylinositol kinase activities > phosphatidylinositol 4-phosphate 5-kinase (PIP5K) (12); Multi-process regulation > phosphatidylinositol and inositol phosphate system > biosynthesis > phosphatidylinositol kinase activities > phosphatidylinositol 3-phosphate 5-kinase (FAB1) (4); Multi-process regulation > phosphatidylinositol and inositol phosphate system > biosynthesis > phosphatidylinositol kinase activities > phosphatidylinositol 3,5-bisphosphate biosynthesis scaffold protein (VAC14) (4)

Multi-process regulation > phosphatidylinositol and inositol phosphate system > biosynthesis > phosphatidylinositol kinase activities > phosphatidylinositol 3-kinase (VPS34) (1):
- Lj2g0023088

Multi-process regulation > phosphatidylinositol and inositol phosphate system > biosynthesis > phosphatidylinositol kinase activities > phosphatidylinositol 4-kinase activities (10):
Lj4g0019129, Lj2g0018880, Lj1g0025334, Lj1g0010712, Lj1g0018032, Lj1g0001829, Lj3g0025781, LjContig00222g0022390, Lj4g0017473, Lj1g0013094

Multi-process regulation > phosphatidylinositol and inositol phosphate system > biosynthesis > phosphatidylinositol kinase activities > phosphatidylinositol 4-phosphate 5-kinase (PIP5K) (12):
- Lj1g0012939
- Lj4g0002406
- Lj1g0002678
- Lj3g0019287
- Lj3g0019853
- Lj5g0002928
- Lj1g0005674
- Lj5g0002009
- Lj1g0011172
- Lj6g0025707
- Lj4g0021825
- Lj1g0006048

Multi-process regulation > phosphatidylinositol and inositol phosphate system > biosynthesis > phosphatidylinositol kinase activities > phosphatidylinositol 3-phosphate 5-kinase (FAB1) (4):
Lj4g0012736 Lj4g0011716 Lj5g0022851 Lj3g0023583

Multi-process regulation > phosphatidylinositol and inositol phosphate system > biosynthesis > phosphatidylinositol kinase activities > phosphatidylinositol 3,5-bisphosphate biosynthesis scaffold protein (VAC14) (4):
Lj1g0002269, Lj4g0000437, Lj6g0015675, Lj2g0001507
